Fatty acid biosynthesis in Niastella caeni

Class: Lipid metabolism. Proteins placed by automatic annotation (unreviewed entries).

Member: beta-ketoacyl-[acyl-carrier-protein] synthase III (EC 2.3.1.180). Genes: fabH (FAM09_27805, A0A4S8HB61)
  malonyl-[ACP] + acetyl-CoA + H(+) = 3-oxobutanoyl-[ACP] + CO2 + CoA [RHEA:12080]
Member: 3-oxoacyl-[acyl-carrier-protein] reductase (EC 1.1.1.100). Genes: fabG (FAM09_18585, A0A4S8HNQ6)
  a (3R)-hydroxyacyl-[ACP] + NADP(+) = a 3-oxoacyl-[ACP] + NADPH + H(+) [RHEA:17397]
Member: beta-ketoacyl-[acyl-carrier-protein] synthase I (EC 2.3.1.41); beta-ketoacyl-[acyl-carrier-protein] synthase II (EC 2.3.1.179). Genes: fabF (FAM09_27020, A0A4S8HBW9), fabF (FAM09_20450, A0A4S8HPI9)
  a fatty acyl-[ACP] + malonyl-[ACP] + H(+) = a 3-oxoacyl-[ACP] + holo-[ACP] + CO2 [RHEA:22836]
  (9Z)-hexadecenoyl-[ACP] + malonyl-[ACP] + H(+) = 3-oxo-(11Z)-octadecenoyl-[ACP] + holo-[ACP] + CO2 [RHEA:55040]
Other members. Genes: acpP (FAM09_20445, A0A4S8HPK7), accB (FAM09_01090, A0A4S8I0N7)
